Alpha-ribazole biosynthesis in Pedobacter hartonius

Class: Nucleoside biosynthesis. Proteins placed by automatic annotation (unreviewed entries).

Sub-pathway: alpha-ribazole from 5,6-dimethylbenzimidazole
Step 1 of 2: nicotinate-nucleotide--dimethylbenzimidazole phosphoribosyltransferase (EC 2.4.2.21). Genes: cobT (SAMN05443550_10680, A0A1H4ENW5)
  5,6-dimethylbenzimidazole + nicotinate beta-D-ribonucleotide = alpha-ribazole 5'-phosphate + nicotinate + H(+) [RHEA:11196]
